# RNA biosynthesis > RNA polymerase III-dependent transcription > TFIIIf transcription factor heterodimer > small subunit

Organism: Hordeum vulgare
Source: MapMan bin assignment (PLAZA 5.0)

Genes assigned to this bin (2):
- Horvu_MOREX_7H01G466300
- Horvu_MOREX_3H01G469200

Identifier: 15.4.6.1
Parent bin: RNA biosynthesis > RNA polymerase III-dependent transcription > TFIIIf transcription factor heterodimer
